# Cellular respiration > tricarboxylic acid cycle > succinate dehydrogenase complex > components > component SDH6

Organism: Amborella trichopoda
Source: MapMan bin assignment (PLAZA 5.0)

Genes assigned to this bin (1):
- ATR1136G073

Identifier: 2.3.6.1.6
Parent bin: Cellular respiration > tricarboxylic acid cycle > succinate dehydrogenase complex > components
